Target: Slc9a4
Organism: Mus musculus (translated from human by orthology)
Identifier: Q8BUE1
Protein name: Sodium/hydrogen exchanger 4

Regulation collected from pathway and interaction resources:
- Ar (Androgen receptor) regulates transcription of Slc9a4 [HTRIdb; PMID 20610535]